Organism: Cucumis sativus L.
Source: MapMan bin assignment (PLAZA 5.0)

Transcriptional regulator (1):
CsaV3_5G013130

Transcriptional key regulator (1):
CsaV3_3G003980

Acyl-CoA synthetase (1):
CsaV3_5G030200

Hydroxyalkyl alpha-pyrone synthase (2):
CsaV3_1G001860, CsaV3_4G027940

Tetraketide alpha-pyrone reductase (2):
CsaV3_5G034280, CsaV3_6G009910

Medium-chain fatty acid hydroxylase (1):
CsaV3_3G008000

Long-chain fatty acid hydroxylase (1):
CsaV3_2G010790

MapMan bin: Cell wall organisation > sporopollenin > biosynthesis
Identifier: 21.8.1
Parent bin: Cell wall organisation > sporopollenin
Child terms with annotated genes: Cell wall organisation > sporopollenin > biosynthesis > transcriptional regulator (MS1) (1); Cell wall organisation > sporopollenin > biosynthesis > transcriptional key regulator (MS188) (1); Cell wall organisation > sporopollenin > biosynthesis > acyl-CoA synthetase (ACS5) (1); Cell wall organisation > sporopollenin > biosynthesis > hydroxyalkyl alpha-pyrone synthase (2); Cell wall organisation > sporopollenin > biosynthesis > tetraketide alpha-pyrone reductase (TKPR) (2); Cell wall organisation > sporopollenin > biosynthesis > medium-chain fatty acid hydroxylase (DEX2) (1); Cell wall organisation > sporopollenin > biosynthesis > long-chain fatty acid hydroxylase (1)
